Organism: Todus mexicanus. Proteins placed by automatic annotation (unreviewed entries).

Sub-pathway: L-glutamate from L-proline
Step 2 of 2: L-glutamate gamma-semialdehyde dehydrogenase (EC 1.2.1.88). Genes: Aldh4a1 (TODMEX_R05487, A0A851D541)
  L-glutamate 5-semialdehyde + NAD(+) + H2O = L-glutamate + NADH + 2 H(+) [RHEA:30235]

Pathway: L-proline degradation into L-glutamate (amino-acid degradation) in Todus mexicanus.
